AGORA2 Cutibacterium acnes PA 12 1 R1: genome-scale metabolic model of Cutibacterium acnes PA 12 1 R1 (version 2.01)
AGORA2 reconstructs the metabolism of human-associated microbes: drafts from KBase/ModelSEED refined with the DEMETER pipeline (Heinken et al. 2023, PMID 36658342).

The model has 1143 reactions, 1022 metabolites and 712 genes. Metabolites by compartment: cytosol 896, extracellular space 126.

Subsystems (reactions, genes):
- Exchange/demand reaction: 141, 103
- Glycerophospholipid metabolism: 130, 25
- Transport, extracellular: 129, 95
- Fatty acid synthesis: 110, 9
- Nucleotide interconversion: 54, 24
- Cell wall biosynthesis: 34, 15
- Glycolysis/gluconeogenesis: 27, 30
- Valine, leucine, and isoleucine metabolism: 26, 18
- Vitamin B12 metabolism: 26, 14
- Folate metabolism: 23, 13
- Pentose phosphate pathway: 21, 21
- Ubiquinone and other terpenoid-quinone biosynthesis: 20, 6
- Citric acid cycle: 20, 16
- Arginine and proline metabolism: 18, 17
- Peptide metabolism: 18, 5
- Reactions with no subsystem: 17, 44
- Pyruvate metabolism: 16, 15
- Glycine, serine, alanine, and threonine metabolism: 15, 17
- Histidine metabolism: 15, 16
- Terpenoid backbone biosynthesis: 15, 7
- Starch and sucrose metabolism: 14, 11
- Aminosugar metabolism: 13, 14
- NAD metabolism: 13, 13
- Vitamin B2 metabolism: 12, 10
- Purine synthesis: 11, 11
- Lipopolysaccharide biosynthesis: 11, 1
- Phenylalanine metabolism: 11, 10
- Pyrimidine catabolism: 11, 8
- Purine catabolism: 10, 10
- Thiamine metabolism: 10, 9
- Heme synthesis: 10, 11
- Methionine and cysteine metabolism: 9, 9
- Pyrimidine synthesis: 9, 13
- CoA synthesis: 8, 7
- Alanine and aspartate metabolism: 8, 8
- Lysine metabolism: 8, 4
- Glutamate metabolism: 8, 9
- Inositol phosphate metabolism: 7, 8
- Propanoate metabolism: 7, 7
- Fructose and mannose metabolism: 7, 9
- Urea cycle: 6, 3
- Pentose and glucuronate interconversions: 6, 6
- Biotin metabolism: 5, 5
- Galactose metabolism: 5, 5
- Tryptophan metabolism: 5, 4
- Unassigned: 5, 24
- Vitamin B6 metabolism: 4, 5
- Nucleotide salvage pathway: 4, 5
- Glutathione metabolism: 4, 5
- Cholesterol metabolism: 3, 2
- Glyoxylate and dicarboxylate metabolism: 3, 1
- Tyrosine metabolism: 3, 5
- Butanoate metabolism: 2, 1
- Fatty acid oxidation: 2, 3
- tRNA Charging: 2, 2
- Others: 2, 11
- ROS detoxification: 2, 3
- Plant polysaccharide degradation: 1, 1
- Nucleotide sugar metabolism: 1, 1
- Tetrahydrobiopterin metabolism: 1, 1
- Miscellaneous: 1, 0
- Squalene and cholesterol synthesis: 1, 1
- Nitrogen metabolism: 1, 1
- Oxidative phosphorylation: 1, 1
- Sulfur metabolism: 1, 1